RNA processing > mRNA silencing > miRNA pathway > DCL1-HYL1 miRNA biogenesis complex > component TOUGH
Cucumis sativus L., MapMan bin assignment (PLAZA 5.0)

Identifier: 16.9.2.1.4
Parent bin: RNA processing > mRNA silencing > miRNA pathway > DCL1-HYL1 miRNA biogenesis complex

Genes assigned to this bin (1):
- CsaV3_1G003490
